Reactions with no subsystem in Enterococcus faecalis ERR2221236
Subsystem of AGORA2 Enterococcus faecalis ERR2221236, a genome-scale metabolic model of Enterococcus faecalis ERR2221236, version 2.01. It holds 11 reactions and 12 genes.

1. ATP synthase (four protons for one ATP), EC 3.6.3.14
   ADP [cytosol] + 4 H+ [extracellular space] + phosphate [cytosol] → ATP [cytosol] + H2O [cytosol] + 3 H+ [cytosol]
   Genes: unknown gene and ERR2221236.contigs.RAST.CDS.1685 and unknown gene and ERR2221236.contigs.RAST.CDS.1683 and unknown genes and ERR2221236.contigs.RAST.CDS.1684 and ERR2221236.contigs.RAST.CDS.1681 and ERR2221236.contigs.RAST.CDS.1682
   MetaNetX MNXR81785

2. cytochrome oxidase bd (ubiquinol-8: 2 protons), EC 1.10.3.14
   2 H+ [cytosol] + 0.5 O2 [cytosol] + Ubiquinol-8 [cytosol] → H2O [cytosol] + 2 H+ [extracellular space] + Ubiquinone-8 [cytosol]
   Genes: (ERR2221236.contigs.RAST.CDS.1388 and ERR2221236.contigs.RAST.CDS.1389) or (unknown gene and ERR2221236.contigs.RAST.CDS.1386 and ERR2221236.contigs.RAST.CDS.1387 and unknown genes
   MetaNetX MNXR55178

3. frdo, EC 1.18.1.2
   Reduced ferredoxin + NADP+ → Oxidized ferredoxin + H+ + NADPH  (cytosol)

4. hydrogenase (ubiquinone-8: 2 protons), EC 1.12.99.6
   Hydrogen [cytosol] + 2 H+ [cytosol] + Ubiquinone-8 [cytosol] → 2 H+ [extracellular space] + Ubiquinol-8 [cytosol]
   Genes: unknown genes and ERR2221236.contigs.RAST.CDS.1389 and unknown genes
   MetaNetX MNXR69266

5. NADH dehydrogenase (ubiquinone-8 ), EC 1.6.5.3
   H+ + NADH + Ubiquinone-8 → NAD+ + Ubiquinol-8  (cytosol)
   Genes: ERR2221236.contigs.RAST.CDS.1383 or ERR2221236.contigs.RAST.CDS.2297 or ERR2221236.contigs.RAST.CDS.1505
   MetaNetX MNXR83430

6. cytochrome oxidase bd (menaquinol-8: 2 protons), EC 1.10.3.12
   2 H+ [cytosol] + Menaquinol 8 [cytosol] + 0.5 O2 [cytosol] → H2O [cytosol] + 2 H+ [extracellular space] + Menaquinone 8 [cytosol]
   Genes: ERR2221236.contigs.RAST.CDS.1389 or ERR2221236.contigs.RAST.CDS.1388
   MetaNetX MNXR68616

7. NADH dehydrogenase (menaquinone-8 & 0 protons), EC 1.6.5.3
   H+ + Menaquinone 8 + NADH → Menaquinol 8 + NAD+  (cytosol)
   Genes: ERR2221236.contigs.RAST.CDS.2297 or ERR2221236.contigs.RAST.CDS.1505 or ERR2221236.contigs.RAST.CDS.1383
   MetaNetX MNXR83428

8. Trimethylamine N-oxide reductase (menaquinol 8), EC 1.6.6.9
   H+ + Menaquinol 8 + Trimethylamine N-oxide → H2O + Menaquinone 8 + trimethylamine  (cytosol)
   MetaNetX MNXR26708

9. bio1
   0.0030965 10-Formyltetrahydrofolate + 0.0030965 2-Demethylmenaquinone 8 + 0.0030965 5-Methyltetrahydrofolate + 0.0030965 acyl carrier protein + 0.025011 Peptidoglycan polymer (n subunits) + 0.0030965 Adenosylcobalamin + 0.42793 L-alanine + 0.0030965 S-Adenosyl-L-methionine + 0.2467 L-arginine + 0.20083 L-asparagine + 0.20083 L-aspartate + 40.1102 ATP + 0.0030965 calcium(2+) + 0.0030965 Chloride + 0.010648 cardiolipin (tetraoctadecanoyl, n-C18:0) + 0.010648 cardiolipin (14-methyl-hexadecanoyl, anteiso-C17) + 0.010648 cardiolipin (15-methyl-hexadecanoyl, iso-C17) + 0.0030965 CoA + 0.0030965 Co2+ + 0.084104 CTP + 0.0030965 Cu2+ + 0.076147 L-cysteine + 0.020018 dATP + 0.012028 dCTP + 0.012028 dGTP + DNA replication + 0.020018 dTTP + 0.0030965 FAD + 0.0030965 Fe2+ + 0.0030965 Fe3+ + 0.21909 L-glutamine + 0.21909 L-glutamate + 0.50987 Glycine + 0.001806 glycerol teichoic acid (n=45), linked, unsubstituted + 0.001806 glycerol teichoic acid (n=45), linked, D-ala substituted + 0.001806 glycerol teichoic acid (n=45), linked, glucose substituted + 0.0030965 Reduced glutathione + 0.13541 GTP + 35.5403 H2O + 0.079264 L-histidine + 0.2418 L-isoleucine + 0.0030965 potassium + 0.37539 L-leucine + 0.28544 L-lysine + 0.1278 L-methionine + 0.0030965 magnesium + 0.0030965 Mn2+ + 0.0030965 Menaquinone 8 + 0.0030965 NAD+ + 0.0030965 NADP+ + 0.010648 phosphatidylethanolamine (dioctadecanoyl, n-C18:0) + 0.010648 Phosphatidylethanolamine (14-methyl-hexadecanoyl, anteiso-C17) + 0.010648 Phosphatidylethanolamine (15-methyl-hexadecanoyl, iso-C17) + 0.010648 Phosphatidylglycerol (dioctadecanoyl, n-C18:0) + 0.010648 Phosphatidylglycerol (14-methyl-hexadecanoyl, anteiso-C17) + 0.010648 Phosphatidylglycerol (15-methyl-hexadecanoyl, iso-C17) + 0.15452 L-phenylalanine + 0.0030965 Protoheme + 0.18435 L-proline + Protein biosynthesis + 0.0030965 Putrescine + 0.0030965 Pyridoxal 5-phosphate + 0.0030965 Ubiquinone-8 + 0.0030965 Riboflavin + RNA transcription + 0.17946 L-serine + 0.0030965 Siroheme + 0.0030965 sulfate + 0.0030965 Spermidine + 0.001885 minor teichoic acid (acetylgalactosamine glucose phosphate, n=30) + 0.0030965 5,6,7,8-Tetrahydrofolate + 0.0030965 Thiamine diphosphate + 0.21107 L-threonine + 0.047202 L-tryptophan + 0.12068 L-tyrosine + 0.025011 Undecaprenyl diphosphate + 0.090832 UTP + 0.35223 L-valine + 0.0030965 Zinc → 0.025011 Peptidoglycan polymer (n-1 subunits) + 40 ADP + 0.0030965 apoprotein + Produced biomass + 0.0030965 Cobinamide + 0.0030965 5,6-Dimethylbenzimidazole + 40 H+ + 39.9969 phosphate + 0.48461 Diphosphate  (cytosol)

10. NADH dehydrogenase (demethylmenaquinone-8 & 0 protons), EC 1.6.5.3
   2-Demethylmenaquinone 8 + H+ + NADH → 2-Demethylmenaquinol 8 + NAD+  (cytosol)
   Genes: ERR2221236.contigs.RAST.CDS.1505 or ERR2221236.contigs.RAST.CDS.2297 or ERR2221236.contigs.RAST.CDS.1383
   MetaNetX MNXR26765

11. Trimethylamine N-oxide reductase (demethylmenaquinol 8), EC 1.6.6.9
   2-Demethylmenaquinol 8 + H+ + Trimethylamine N-oxide → 2-Demethylmenaquinone 8 + H2O + trimethylamine  (cytosol)
   MetaNetX MNXR26771